A KEGG organism pathway
Organism: Flavobacterium plurextorum (Prokaryotes > Bacteria > Bacteroidota > Flavobacterium)
Genes are placed on KEGG's reference pathway by orthology. The organism may not use every step.

Interactions and regulation (reference wiring, genes placed by orthology)
- Lipopolysaccharide is linked to the complex of NLG42_01480 [wzt] + NLG42_01485 [wzm] (relation type not given).
- Molybdate is linked to the complex of NLG42_13570 [modF] + NLG42_21260 [modC] + modB + modA (relation type not given).
- Lipoprotein is linked to the complex of NLG42_12765 [lolD] + NLG42_02295 [lolC_E_F]/NLG42_04960 [lolC_E_F] (relation type not given).
- Lipopolysaccharide is linked to the complex of lptB/NLG42_03425 [lptB] + NLG42_00220 [lptG] + NLG42_10825 [lptF] (relation type not given).
- Betaine/Choline/L-Proline is linked to the complex of NLG42_16090 [proV] + NLG42_16085 [proW] (relation type not given).
- D-Methionine is linked to the complex of metN + metI + metQ (relation type not given).
- Phospholipid is linked to the complex of NLG42_19165 [mlaF]/NLG42_02070 [mlaF] + NLG42_19160 [mlaE]/NLG42_02065 [mlaE] + NLG42_19170 [mlaD]/NLG42_21075 [mlaD] (relation type not given).

Genes
- modA (NLG42_21275): molybdate ABC transporter substrate-binding protein [K02020]
- modB (NLG42_21265): molybdate ABC transporter permease subunit [K02018]
- NLG42_21260: ATP-binding cassette domain-containing protein [K02017; EC 7.3.2.5]
- NLG42_13570: ATP-binding cassette domain-containing protein [K05776]
- NLG42_16085: proline/glycine betaine ABC transporter permease [K02001]
- NLG42_16090: glycine betaine/L-proline ABC transporter ATP-binding protein [K02000; EC 7.6.2.9]
- NLG42_19170: MlaD family protein [K02067]
- NLG42_21075: MlaD family protein [K02067]
- NLG42_19160: ABC transporter permease [K02066]
- NLG42_02065: ABC transporter permease [K02066]
- NLG42_19165: ATP-binding cassette domain-containing protein [K02065]
- NLG42_02070: ATP-binding cassette domain-containing protein [K02065]
- metQ (NLG42_18225): methionine ABC transporter substrate-binding lipoprotein MetQ [K02073]
- metI (NLG42_18230): methionine ABC transporter permease MetI [K02072]
- metN (NLG42_18235): methionine ABC transporter ATP-binding protein MetN [K02071]
- NLG42_01485: ABC transporter permease [K09690]
- NLG42_01480: ABC transporter ATP-binding protein [K09691; EC 7.5.2.14]
- NLG42_02295: FtsX-like permease family protein [K09808]
- NLG42_04960: ABC transporter permease [K09808]
- NLG42_12765: ABC transporter ATP-binding protein [K09810; EC 7.6.2.-]
- NLG42_10825: LptF/LptG family permease [K07091]
- NLG42_00220: LptF/LptG family permease [K11720]
- lptB (NLG42_01395): LPS export ABC transporter ATP-binding protein [K06861; EC 7.5.2.5]
- NLG42_03425: ATP-binding cassette domain-containing protein [K06861; EC 7.5.2.5]
- NLG42_18140: ABC transporter permease subunit [K19341]
- NLG42_18145: ABC transporter ATP-binding protein [K19340]
- NLG42_02745: permease-like cell division protein FtsX [K09811]
- NLG42_11750: ATP-binding cassette domain-containing protein [K09812]
- NLG42_00615: ABC transporter ATP-binding protein/permease [K11085; EC 7.5.2.6]
- NLG42_11515: ABC transporter ATP-binding protein/permease [K18889]
- NLG42_22495: ABC transporter ATP-binding protein/permease [K18890]
- NLG42_05340: peptidase domain-containing ABC transporter [K20344]

This pathway is ABC transporters - Flavobacterium plurextorum.
KEGG pathway fplu02010
Class: Environmental Information Processing > Membrane transport

The ATP-binding cassette (ABC) transporters form one of the largest known protein families, and are widespread in bacteria, archaea, and eukaryotes. They couple ATP hydrolysis to active transport of a wide variety of substrates such as ions, sugars, lipids, sterols, peptides, proteins, and drugs. The structure of a prokaryotic ABC transporter usually consists of three components; typically two integral membrane proteins each having six transmembrane segments, two peripheral proteins that bind and hydrolyze ATP, and a periplasmic (or lipoprotein) substrate-binding protein. Many of the genes for the three components form operons as in fact observed in many bacterial and archaeal genomes. On the other hand, in a typical eukaryotic ABC transporter, the membrane spanning protein and the ATP-binding protein are fused, forming a multi-domain protein with the membrane-spanning domain (MSD) and the nucleotide-binding domain (NBD).
